A KEGG organism pathway
Organism: Minicystis rosea (Prokaryotes > Bacteria > Myxococcota > Minicystis)
Projected from a reference pathway through KEGG orthologs, so not all of it need apply to this organism.

Reactions
* 3-Oxo-OPC8-CoA => OPC6-CoA. OPC6-CoA + Acetyl-CoA <=> CoA + 3-Oxo-OPC8-CoA (R07891, EC 2.3.1.16). Catalysed by acetyl-CoA acyltransferase: A7982_10149, A7982_10506.
* 3-Oxo-OPC6-CoA => OPC4-CoA. OPC4-CoA + Acetyl-CoA <=> CoA + 3-Oxo-OPC6-CoA (R07895, EC 2.3.1.16). Catalysed by acetyl-CoA acyltransferase: A7982_10149, A7982_10506.
* 3-Oxo-OPC4-CoA => (+)-7-Isojasmonic acid CoA. (+)-7-Isojasmonic acid CoA + Acetyl-CoA <=> CoA + 3-Oxo-OPC4-CoA (R07899, EC 2.3.1.16). Catalysed by acetyl-CoA acyltransferase: A7982_10149, A7982_10506.

This pathway is alpha-Linolenic acid metabolism - Minicystis rosea.
KEGG pathway mrm00592
Class: Metabolism > Lipid metabolism
